A KEGG organism pathway
Organism: Prevotella communis (Prokaryotes > Bacteria > Bacteroidota > Prevotella)
Projected from a reference pathway through KEGG orthologs, so not all of it need apply to this organism.

## Genes
  L6468_13165: TolC family protein [K12340]
  L6468_13280: TolC family protein [K12340]
  secDF (L6468_14490): protein translocase subunit SecDF [K12257]
  secE (L6468_01815): preprotein translocase subunit SecE [K03073]
  secG (L6468_10700): preprotein translocase subunit SecG [K03075]
  secY (L6468_12480): preprotein translocase subunit SecY [K03076]
  yajC (L6468_07315): preprotein translocase subunit YajC [K03210]
  yidC (L6468_05380): membrane protein insertase YidC [K03217]
  secA (L6468_09960): preprotein translocase subunit SecA [K03070; EC 7.4.2.8]
  ftsY (L6468_06880): signal recognition particle-docking protein FtsY [K03110]
  ffh (L6468_10345): signal recognition particle protein [K03106; EC 3.6.5.4]
  tatA (L6468_05360): twin-arginine translocase TatA/TatE family subunit [K03116]
  tatC (L6468_05355): twin-arginine translocase subunit TatC [K03118]

Name of this pathway: Bacterial secretion system - Prevotella communis
KEGG pathway pcou03070
Class: Environmental Information Processing > Membrane transport

Gram-negative bacteria secrete a wide range of proteins whose functions include biogenesis of organelles, such as pilli and flagella, nutrient acquisition, virulence, and efflux of drugs and other toxins. Six distinct secretion systems have been shown to mediate protein export through the inner and outer membranes of Gram-negative bacteria. These pathways are highly conserved throughout the Gram-negative bacterial species. In Gram-positive bacteria, secreted proteins are commonly translocated across the single membrane by the Sec pathway or the two-arginine (Tat) pathway.
